D-Glutamine and D-glutamate metabolism in Photobacterium phosphoreum
Subsystem of Photobacterium_phosphoreum_MAG_02__testmultiplegenomes_RAST_fbamodel_SEED_model (TheMEMOLab/SalmonMicrobialGenomeAtlas_SMGA), a genome-scale metabolic model of Photobacterium phosphoreum. It holds 3 reactions and 3 genes.
The model file names no subsystems; reactions are grouped by the subsystem or pathway that their identifiers have in BiGG, VMH, KEGG or MetaCyc, so a group may be only a fragment of its pathway.

- ATP + L-Alanine + UDP-MurNAc => ADP + Phosphate + H+ + UDP-N-acetylmuramoyl-L-alanine in the cytosol_0. UDP-N-acetylmuramate:L-alanine ligase (ADP-forming) (EC 6.3.2.8), encoded by Photobacterium_phosphoreum_MAG_02__testmultiplegenomes.RAST.CDS.3862.
- ATP + D-Glutamate + UDP-N-acetylmuramoyl-L-alanine => ADP + Phosphate + H+ + UDP-N-acetylmuramoyl-L-alanyl-D-glutamate in the cytosol_0. UDP-N-acetylmuramoyl-L-alanine:D-glutamate ligase(ADP-forming) (EC 6.3.2.9), encoded by Photobacterium_phosphoreum_MAG_02__testmultiplegenomes.RAST.CDS.3859.
- L-Glutamate <=> D-Glutamate in the cytosol_0. glutamate racemase (EC 5.1.1.3), encoded by Photobacterium_phosphoreum_MAG_02__testmultiplegenomes.RAST.CDS.2818.

Genes: Photobacterium_phosphoreum_MAG_02__testmultiplegenomes.RAST.CDS.3862, Photobacterium_phosphoreum_MAG_02__testmultiplegenomes.RAST.CDS.3859, Photobacterium_phosphoreum_MAG_02__testmultiplegenomes.RAST.CDS.2818